Nitrate reduction (assimilation) in Thermoflexibacter ruber

Class: Nitrogen metabolism. Proteins placed by automatic annotation (unreviewed entries).

Other members. Genes: SAMN04488541_100330 (A0A1I2BIS9)
